# Colorectal cancer - Arvicola amphibius (Eurasian water vole)
KEGG pathway aamp05210
Organism: Arvicola amphibius (Eurasian water vole) (Eukaryotes > Animals > Mammals > Rodents)
Genes are placed on KEGG's reference pathway by orthology. The organism may not use every step.
Class: Human Diseases > Cancer: specific types

[Interactions and regulation (reference wiring, genes placed by orthology)]
* Gsk3b has lost its interaction with Ctnnb1.
* Ctnnb1 activates Tcf7 group (Tcf7, Tcf7l1, Tcf7l2, Lef1).
* Tcf7 group induces expression of Birc5, Myc and Ccnd1.
* Kras/119804230 [KRAS] activates Pik3cb group (Pik3cb, Pik3cd, Pik3ca, Pik3r1, Pik3r2, 119817743 [PIK3R1_2_3]), Braf group (Braf, Raf1, Araf, 119805902 [RAF1]) and Ralgds.
* Pik3cb group activates Akt1/Akt2/Akt3.
* Akt1/Akt2/Akt3 phosphorylates Gsk3b, Bad and Casp9.
* Braf group phosphorylates Map2k1/Map2k2.
* Map2k1/Map2k2 phosphorylates Mapk3/Mapk1.
* Mapk3/Mapk1 phosphorylates Jun, Fos and Myc.
* Myc induces expression of Ccnd1.
* Fos induces expression of Ccnd1.
* Jun induces expression of Ccnd1.
* Ralgds activates Rala/Ralb.
* Rala/Ralb activates Rac1 group (Rac1, Rac2, Rac3, Rhoa, 119814535 [RAC1], 119807840 [RHOA]).
* Rac1 group activates Mapk9/Mapk10/Mapk8.
* The complex of Tgfbr1 + Tgfbr2 has lost its interaction with Smad2/Smad3.
* Smad2/Smad3 binds Smad4.
* Casp3 activates Dcc.
* Dcc has lost its interaction with the complex of Casp9 + Appl1.
* The complex of Casp9 + Appl1 has lost its interaction with Casp3.
* Bax inhibits Bcl2.
* Egf activates Egfr.
* Egfr activates Grb2.
* Egfr indirectly activates Pik3cb group.
* Grb2 activates Sos1/Sos2.
* Sos1/Sos2 activates Hras group (Hras, Kras, Nras, 119804230 [KRAS]).
* Hras group activates Braf group.
* Braf group activates Map2k1/Map2k2 by phosphorylation.
* Map2k1/Map2k2 activates Mapk3/Mapk1 by phosphorylation.
* Pik3cb group activates Phosphatidylinositol-3,4,5-trisphosphate.
* Phosphatidylinositol-3,4,5-trisphosphate activates Akt1/Akt2/Akt3.
* Akt1/Akt2/Akt3 activates Mtor.
* Mtor activates Rps6kb1/Rps6kb2.
* Pmaip1 inhibits Bcl2.
* Bcl2l11 inhibits Bcl2.
* Bad inhibits Bcl2.
* Bbc3 inhibits Bcl2.
* Tp53/119818608 [TP53] has lost its interaction with Cdkn1a, Gadd45a/Gadd45g/Gadd45b, Bax, Bak1, Ddb2 and Polk.
* Tgfa activates Egfr.
* Areg activates Egfr.

[Genes]
* Pik3cb (119810503): phosphatidylinositol 4,5-bisphosphate 3-kinase catalytic subunit beta isoform isoform X1 [K00922; EC 2.7.1.153]
* Pik3cd (119816315): phosphatidylinositol 4,5-bisphosphate 3-kinase catalytic subunit delta isoform isoform X1 [K00922; EC 2.7.1.153]
* Pik3ca (119826317): LOW QUALITY PROTEIN: phosphatidylinositol 4,5-bisphosphate 3-kinase catalytic subunit alpha isoform [K00922; EC 2.7.1.153]
* Apc2 (119800867): adenomatous polyposis coli protein 2 isoform X1 [K02085]
* Apc (119815778): adenomatous polyposis coli protein [K02085]
* Ctnnb1 (119808978): catenin beta-1 [K02105]
* Axin1 (119813237): axin-1 isoform X1 [K02157]
* Bad (119820525): bcl2-associated agonist of cell death isoform X1 [K02158]
* Bax (119802627): apoptosis regulator BAX isoform X1 [K02159]
* Bcl2 (119827718): apoptosis regulator Bcl-2 [K02161]
* Casp3 (119812861): caspase-3 [K02187; EC 3.4.22.56]
* Tcf7 (119812304): transcription factor 7 isoform X1 [K02620]
* Pik3r1 (119808979): phosphatidylinositol 3-kinase regulatory subunit alpha isoform X1 [K02649]
* Pik3r2 (119812102): phosphatidylinositol 3-kinase regulatory subunit beta [K02649]
* 119817743: phosphoinositide-3-kinase regulatory subunit alpha/beta/delta [K02649]
* Hras (119800249): GTPase HRas isoform X1 [K02833]
* Gsk3b (119824224): LOW QUALITY PROTEIN: glycogen synthase kinase-3 beta [K03083; EC 2.7.11.26]
* Sos1 (119806329): LOW QUALITY PROTEIN: son of sevenless homolog 1 [K03099]
* Sos2 (119818434): son of sevenless homolog 2 isoform X1 [K03099]
* Polk (119809608): DNA polymerase kappa isoform X1 [K03511; EC 2.7.7.7]
* Egf (119800992): pro-epidermal growth factor [K04357]
* Egfr (119812357): epidermal growth factor receptor isoform X1 [K04361; EC 2.7.10.1]
* Grb2 (119813014): growth factor receptor-bound protein 2 [K04364]
* Braf (119806667): LOW QUALITY PROTEIN: serine/threonine-protein kinase B-raf [K04365; EC 2.7.11.1]
* 119805902: RAF proto-oncogene serine/threonine-protein kinase [K04366; EC 2.7.11.1]
* Raf1 (119808272): RAF proto-oncogene serine/threonine-protein kinase isoform X1 [K04366; EC 2.7.11.1]
* Map2k1 (119809903): dual specificity mitogen-activated protein kinase kinase 1 [K04368; EC 2.7.12.2]
* Map2k2 (119827491): dual specificity mitogen-activated protein kinase kinase 2 [K04369; EC 2.7.12.2]
* Mapk3 (119813356): mitogen-activated protein kinase 3 [K04371; EC 2.7.11.24]
* Mapk1 (119824680): mitogen-activated protein kinase 1 [K04371; EC 2.7.11.24]
* Myc (119822940): myc proto-oncogene protein [K04377]
* Fos (119819161): proto-oncogene c-Fos [K04379]
* Axin2 (119813003): axin-2 [K04385]
* Tgfbr2 (119810460): TGF-beta receptor type-2 isoform X1 [K04388; EC 2.7.11.30]
* 119814535: Ras-related C3 botulinum toxin substrate 1 [K04392]
* Rac1 (119824999): ras-related C3 botulinum toxin substrate 1 isoform X1 [K04392]
* Casp9 (119817619): caspase-9 [K04399; EC 3.4.22.62]
* Gadd45a (119807493): growth arrest and DNA damage-inducible protein GADD45 alpha [K04402]
* Gadd45g (119816942): growth arrest and DNA damage-inducible protein GADD45 gamma isoform X1 [K04402]
* Gadd45b (119822349): growth arrest and DNA damage-inducible protein GADD45 beta [K04402]
* Mapk9 (119811270): LOW QUALITY PROTEIN: mitogen-activated protein kinase 9 [K04440; EC 2.7.11.24]
* Mapk10 (119813574): mitogen-activated protein kinase 10 [K04440; EC 2.7.11.24]
* Mapk8 (119827427): mitogen-activated protein kinase 8 isoform X1 [K04440; EC 2.7.11.24]
* Jun (119816694): transcription factor AP-1 [K04448]
* Tp53 (119813419): cellular tumor antigen p53 [K04451]
* 119818608: cellular tumor antigen p53-like [K04451]
* Akt1 (119818643): RAC-alpha serine/threonine-protein kinase isoform X1 [K04456; EC 2.7.11.1]
* Akt2 (119820487): RAC-beta serine/threonine-protein kinase [K04456; EC 2.7.11.1]
* Akt3 (119827246): RAC-gamma serine/threonine-protein kinase isoform X1 [K04456; EC 2.7.11.1]
* Tcf7l1 (119807723): transcription factor 7-like 1 isoform X1 [K04490]
* Tcf7l2 (119806595): transcription factor 7-like 2 isoform X1 [K04491]
* Lef1 (119800683): lymphoid enhancer-binding factor 1 [K04492]
* Smad2 (119814613): mothers against decapentaplegic homolog 2 [K04500]
* Smad4 (119814141): mothers against decapentaplegic homolog 4 [K04501]
* Ccnd1 (119827335): G1/S-specific cyclin-D1 [K04503]
* 119807840: Ras homolog gene family, member A [K04513]
* Rhoa (119810493): transforming protein RhoA [K04513]
* Tgfbr1 (119826264): TGF-beta receptor type-1 isoform X1 [K04674; EC 2.7.11.30]
* Rps6kb1 (119813254): ribosomal protein S6 kinase beta-1 isoform X1 [K04688; EC 2.7.11.1]
* Rps6kb2 (119814876): ribosomal protein S6 kinase beta-2 isoform X1 [K04688; EC 2.7.11.1]
* Cdkn1a (119823049): cyclin-dependent kinase inhibitor 1 [K06625]
* Dcc (119815383): deleted in colorectal carcinoma [K06765]
* Mtor (119816408): serine/threonine-protein kinase mTOR [K07203; EC 2.7.11.1]
* 119804230: GTPase KRas [K07827]
* Kras (119806318): GTPase KRas isoform X1 [K07827]
* Nras (119801497): GTPase NRas [K07828]
* Rala (119817559): ras-related protein Ral-A [K07834]
* Ralb (119827528): ras-related protein Ral-B [K07835]
* Rac2 (119822752): ras-related C3 botulinum toxin substrate 2 [K07860]
* Rac3 (119812100): ras-related C3 botulinum toxin substrate 3 isoform X1 [K07861]
* Birc5 (119812960): baculoviral IAP repeat-containing protein 5 [K08731]
* Ralgds (119819393): ral guanine nucleotide dissociation stimulator isoform X1 [K08732]
* Appl1 (119827895): LOW QUALITY PROTEIN: DCC-interacting protein 13-alpha [K08733]
* Mlh1 (119809006): DNA mismatch repair protein Mlh1 isoform X1 [K08734]
* Msh2 (119806951): DNA mismatch repair protein MSH2 [K08735]
* Msh3 (119808782): DNA mismatch repair protein MSH3 [K08736]
* Msh6 (119806723): DNA mismatch repair protein MSH6 [K08737]
* 119807481: cytochrome c [K08738]
* 119807948: cytochrome c [K08738]
* 119812378: cytochrome c [K08738]
* 119812503: cytochrome c [K08738]
* 119819008: cytochrome c [K08738]
* 119827640: cytochrome c [K08738]
* Tgfa (119807169): protransforming growth factor alpha [K08774]
* Araf (119805132): serine/threonine-protein kinase A-Raf isoform X1 [K08845; EC 2.7.11.1]
* Areg (119814097): amphiregulin [K09782]
* Pmaip1 (119815786): phorbol-12-myristate-13-acetate-induced protein 1 [K10131]
* Bbc3 (119820729): bcl-2-binding component 3 [K10132]
* Ddb2 (119815700): DNA damage-binding protein 2 [K10140]
* Tgfb1 (119821456): transforming growth factor beta-1 proprotein isoform X1 [K13375]
* Tgfb2 (119827432): transforming growth factor beta-2 proprotein isoform X1 [K13376]
* Tgfb3 (119819138): transforming growth factor beta-3 proprotein [K13377]
* Bak1 (119823918): bcl-2 homologous antagonist/killer [K14021]
* Bcl2l11 (119814996): bcl-2-like protein 11 isoform X1 [K16341]
* Smad3 (119809845): mothers against decapentaplegic homolog 3 [K23605]
